EMBL GEMs Lactobacillus ginsenosidimutans EMML 3041, a genome-scale metabolic model of Lactobacillus ginsenosidimutans EMML 3041: subsystems with one or two reactions
The model file names no subsystems; reactions are grouped by the subsystem or pathway that their identifiers have in BiGG, VMH, KEGG or MetaCyc, so a group may be only a fragment of its pathway.

Central Metabolism
- H+ + NADH + 3-Hydroxypropanal <-> NAD+ + 1,3-Propanediol in the cytosol. 1,3-propanediol dehydrogenase (EC 1.1.1.202), encoded by WP_048705679.1.
- Myo-Inositol + NAD+ -> H+ + NADH + 2-Inosose in the cytosol. Inositol 2-dehydrogenase (EC 1.1.1.18), encoded by WP_048705240.1 or WP_048705518.1.

Ubiquinone and other terpenoid-quinone biosynthesis
- 2-Oxoglutarate + H+ + Isochorismate -> 2-Succinyl-6-hydroxy-2,4-cyclohexadiene-1-carboxylate + CO2 + Pyruvate in the cytosol. 2 succinyl 6 hydroxy 2 4 cyclohexadiene 1 carboxylate synthase (EC 2.2.1.9, 2.5.1.64, 4.1.1.71), encoded by WP_048702894.1.

Benzoate degradation
- CoA + 3-Oxoadipyl-CoA -> Acetyl-CoA + Succinyl-CoA in the cytosol. 3-oxoadipyl-CoA thiolase (EC 2.3.1.174), encoded by WP_048705929.1.

Carbohydrate Metabolism
- (S)-2-Acetolactate + H+ -> CO2 + R Acetoin in the cytosol. Acetolactate decarboxylase (EC 4.1.1.5), encoded by WP_048704344.1.

Vitamins & Cofactor Biosynthesis
- Acyl carrier protein + H2O -> Apoprotein + H+ + Pantetheine 4'-phosphate in the cytosol. [acyl-carrier-protein] phosphodiesterase (EC 3.1.4.14), encoded by WP_048704605.1.

Alternate Carbon, Butanediol Metabolism
- CoA + NAD+ + R Acetoin -> Acetaldehyde + Acetyl-CoA + H+ + NADH in the cytosol. Acetoin dehydrogenase, no gene assigned.

Pyruvate Met
- Acetyl phosphate + H2O -> Acetate + H+ + Phosphate in the cytosol. Acylphosphatase (2) (EC 3.6.1.7), encoded by WP_048703491.1.

Nucleotides
- DAMP + DATP <-> 2 DADP in the cytosol. Adenylate kinase (d form), encoded by WP_048704050.1.

Purine metabolism (De novo)
- 5-amino-1-(5-phospho-D-ribosyl)imidazole + ATP + CO2 + H2O -> 5-amino-1-(5-phospho-D-ribosyl)imidazole-4-carboxylate + ADP + 2 H+ + Phosphate in the cytosol. Phosphoribosylaminoimidazole carboxylase  ATP dependent, encoded by WP_048703360.1 and WP_048703363.1.

TCA cycle
- NAD+ + Dihydrolipoamide -> H+ + NADH + Lipoamide in the cytosol. Pyruvate dehydrogenase (dihydrolipoamide dehydrogenase) reversible (EC 1.8.1.4), encoded by WP_048702800.1.
- 2-Oxoglutarate + H+ + Lipoamide <-> CO2 + S Succinyldihydrolipoamide in the cytosol. Oxoglutarate dehydrogenase (lipoamide) (EC 1.2.4.2), no gene assigned.

1 2 Propanediol Catabolism
- H+ + NADH + Propanal <-> NAD+ + 1-Propanol in the cytosol. Alcohol dehydrogenase Propanal (EC 1.1.1.202), encoded by WP_048702454.1.
- CoA + NAD+ + Propanal <-> H+ + NADH + Propanoyl-CoA in the cytosol. Methylmalonate-semialdehyde dehydrogenase (propanol) (EC 1.2.1.87), encoded by WP_048702453.1.

Redox Metabolism
- Formaldehyde + H2O + NAD+ -> Formate + 2 H+ + NADH in the cytosol. Aldehyde dehydrogenase  formaldehyde  NAD (EC 1.2.1.46), encoded by WP_048706107.1.

Methylglyoxal Metabolism
- Dihydroxyacetone phosphate -> Methylglyoxal + Phosphate in the cytosol. Methylglyoxal synthase (EC 4.2.3.3), encoded by WP_048705871.1 (can also be spontaneous).
- H+ + Methylglyoxal + NADPH -> Acetol + NADP+ in the cytosol. Aldose reductase (methylglyoxal) (EC 1.1.1.-), encoded by WP_048703244.1 or WP_048704212.1 or WP_048704543.1 or WP_048706521.1.

Phenylalanine, tyrosine and tryptophan biosynthesis
- Chorismate + Ammonium -> Anthranilate + H+ + H2O + Pyruvate in the cytosol. Anthranilate synthase 2 (EC 4.1.3.27), encoded by WP_048705732.1 and WP_048705733.1.

ATP-driven transport
- ATP [cytosol] + H2O [cytosol] + L-Arginine [extracellular space] -> ADP [cytosol] + L-Arginine [cytosol] + H+ [cytosol] + Phosphate [cytosol]. L-arginine transport via ABC system (EC 3.6.3.21), encoded by WP_048704247.1 and WP_048704250.1 and WP_048705953.1.
- ATP [cytosol] + H2O [cytosol] + L-Lysine [extracellular space] -> ADP [cytosol] + H+ [cytosol] + L-Lysine [cytosol] + Phosphate [cytosol]. L-lysine transport via ABC system (EC 3.6.3.21), encoded by WP_048705816.1.

Aromatic Compounds Degradation, Toluene Pathway
- O2 + Catechol -> 2-Hydroxymuconate semialdehyde in the cytosol. Catechol 2 3 dioxygenase (EC 1.13.11.2), no gene assigned.
- H2O + 2-Hydroxymuconate semialdehyde -> Formate + 2 H+ + 2-Oxopent-4-enoate in the cytosol. 2 hydroxymuconic semi aldehyde (EC 3.7.1.9), encoded by WP_048704774.1.

Alternate Carbon and Nitrogen source, Amines and Polyamines Metabolism
- H2O + Choline sulfate -> Choline + H+ + Sulfate in the cytosol. CHOLINE-SULFATASE-RXN (EC 3.1.6.6), no gene assigned.

Purine metabolism
- ATP + Deoxyadenosine -> ADP + DAMP + H+ in the cytosol. Deoxyadenosine kinase (EC 2.7.1.76), encoded by WP_048706352.1.
- ATP + Deoxyguanosine -> ADP + DGMP + H+ in the cytosol. Deoxyguanosine kinase (EC 2.7.1.113, 2.7.1.145, 2.7.1.74), no gene assigned.

Phenylacetyl-CoA pathway
- CoA + 2 H2O + 1,2-Dihydroxy-1,2-dihydrophenylacetyl-CoA -> (3S)-3-Hydroxyadipyl-CoA + Acetyl-CoA + H+ + H2 in the cytosol. 1,2-Dihydroxy-1,2-dihydrophenylacetyl-CoA Hydratase/Isomerase/Ketothiolase complex, no gene assigned.

Riboflavin metabolism
- GTP + 3 H2O -> Formate + 2 H+ + Diphosphate + 2 5 Diamino 6 hydroxy 4 5 phosphoribosylamino pyrimidine in the cytosol. GTP cyclohydrolase II, encoded by WP_048705502.1.
- H+ + H2O + 2 5 Diamino 6 hydroxy 4 5 phosphoribosylamino pyrimidine -> 5-Amino-6-(5'-phosphoribosylamino)uracil + Ammonium in the cytosol. Diaminohydroxyphosphoribosylaminopyrimidine deaminase, encoded by WP_048706529.1.

Polyprenyl Metabolism
- Farnesyl diphosphate + 7 Isopentenyl diphosphate -> 7 Diphosphate + All trans Decaprenyl diphosphate in the cytosol. Decaprenyl synthase (EC 2.5.1.91), no gene assigned.
- Isopentenyl diphosphate + All trans Decaprenyl diphosphate -> Diphosphate + Undecaprenyl diphosphate in the cytosol. Undecaprenyl-diphosphate synthase, encoded by WP_048703315.1.

Phosphate and sulfur
- Methanesulfonate + O2 + Flavin mononucleotide reduced -> Formaldehyde + FMN + H+ + H2O + Sulfite in the cytosol. FmnRD dependent monooxygenase  methanesulfonate, no gene assigned.
- 4 H+ + 3 NADPH + Sulfite -> 3 H2O + Hydrogen sulfide + 3 NADP+ in the cytosol. Sulfite reductase  NADPH2 (EC 1.8.1.2), encoded by WP_048705919.1.

Energy Metabolism
- 2 Fe3+ [extracellular space] + Ubiquinol [cytosol] -> 2 Fe2+ [extracellular space] + 2 H+ [extracellular space] + Ubiquinone [cytosol]. Quinon:iron(III) oxidoreductase, no gene assigned.

Galactose metabolism
- Alpha-D-Galactose 1-phosphate + H+ + UTP <-> Diphosphate + UDPgalactose in the cytosol. Galactose 1 phosphate uridylyltransferase (EC 2.7.7.64), encoded by WP_048704219.1.
- H2O + Raffinose -> D-Galactose + Sucrose in the cytosol. Raffinose galactohydrolase (EC 3.2.1.22), encoded by WP_048704232.1.

Glycine, serine and threonine metabolism
- Glycine + H+ + Lipoylprotein -> CO2 + S Aminomethyldihydrolipoylprotein in the cytosol. Glycine-cleavage complex (EC 1.4.4.2), no gene assigned.

One carbon pool by folate
- 5,6,7,8-Tetrahydrofolate + S Aminomethyldihydrolipoylprotein -> 5,10-Methylenetetrahydrofolate + Ammonium + Dihydrolipolprotein in the cytosol. Glycine cleavage complex (EC 2.1.2.10), no gene assigned.

Glutamate metabolism
- ATP + L-Glutamate + Ammonium -> ADP + L-Glutamine + H+ + Phosphate in the cytosol. Glutamine synthetase (EC 6.3.1.2), encoded by WP_048703594.1.
- L-Glutamate + H2O + NADP+ <-> 2-Oxoglutarate + H+ + NADPH + Ammonium in the cytosol. Glutamate dehydrogenase (NADP) (EC 1.4.1.4), encoded by WP_048706225.1.

Glucan Metabolism
- 3 H2O + Beta-1,3/1,4-glucan (Barley, n=4, Glc beta1->3,4 Glc) -> 4 D-Glucose in the cytosol. Glucan hydrolysis by beta-1,4- and beta-1,3 glucosidase, encoded by WP_048702411.1.
- 5 H2O + Beta-1,3/1,4-glucan (Barley, n=6, Glc beta1->3,4 Glc) -> 6 D-Glucose in the cytosol. Glucan hydrolysis by beta-1,4- and beta-1,3 glucosidase, encoded by WP_048702411.1.

Putative Transporters
- 4-Aminobutanoate [cytosol] + L-Glutamate [extracellular space] <-> L-Glutamate [cytosol] + 4-Aminobutanoate [extracellular space]. 4-aminobutyrate/glutamate antiport, encoded by WP_048706235.1.

Glyoxylate Metabolism
- ATP + (R)-Glycerate -> 3-Phospho-D-glycerate + ADP + H+ in the cytosol. Glycerate kinase (EC 2.7.1.31), encoded by WP_048704561.1 or WP_048705424.1.

Glutathione metabolism
- 2 Reduced glutathione + Hydrogen peroxide -> Oxidized glutathione + 2 H2O in the cytosol. Glutathione peridoxase (EC 1.11.1.9), encoded by WP_048704374.1.

Laminarine Metabolism
- H2O + Laminaribiose -> 2 D-Glucose in the cytosol. Laminaribiase, encoded by WP_048702411.1.

Nicotinate and nicotinamide metabolism
- H+ + Nicotinate + 5-Phospho-alpha-D-ribose 1-diphosphate -> Nicotinate D-ribonucleotide + Diphosphate in the cytosol. NAPRTase (EC 2.4.2.11), encoded by WP_048705838.1.

Nitrogen metabolism
- NADH + 2 Nitric oxide + 2 O2 -> H+ + NAD+ + 2 Nitrate in the cytosol. Nitric oxide dioxygenase (EC 1.14.12.17), no gene assigned.
- Menaquinol 8 [cytosol] + 2 Nitric oxide [periplasm] -> Menaquinone 8 [cytosol] + H2O [periplasm] + Nitrous oxide [periplasm]. Nitric Oxide reductase (cytochrome b) periplasmic, encoded by WP_048704278.1.

Biomass and maintenance functions
- ATP + H2O -> ADP + H+ + Phosphate in the cytosol. Nucleoside-triphosphatase (ATP) (EC 3.6.4.9), encoded by WP_048703290.1 or WP_048703411.1 or WP_048704110.1.
- ATP + H2O -> ADP + H+ + Phosphate in the cytosol. ATP maintenance requirement (EC 3.6.1.15, 3.6.1.3, 3.6.1.5), spontaneous (no gene).

Phenylalanine metabolism
- H2 + O2 + Phenylacetyl-CoA -> 1,2-Dihydroxy-1,2-dihydrophenylacetyl-CoA in the cytosol. Phenylacetyl-CoA oxygenase/reductase, no gene assigned.

Fatty Acid Metabolism
- H2O + Phosphatidyl 1D myo inositol -> 1,2-Diacyl-sn-glycerol (dihexadecanoyl, n-C16:0) + H+ + 1D-myo-Inositol 1-phosphate in the cytosol. PLCD, no gene assigned.

Respiration
- ATP + Diphosphate -> ADP + Inorganic triphosphate in the cytosol. Polyphosphate kinase, encoded by WP_048702557.1.

Vitamins and Cofactor Biosynthesis
- D-4'-Phosphopantothenate + CTP + L-Cysteine -> N-((R)-4-Phosphopantothenoyl)-L-cysteine + CDP + H+ + Phosphate in the cytosol. Phosphopantothenate-cysteine ligase (EC 6.3.2.5), encoded by WP_048702408.1.

Raffinose Metabolism
- H2O + Raffinose -> D-Fructose + Melibiose in the cytosol. Raffinose hydrolyzing enzyme (EC 3.2.1.26), encoded by WP_048702496.1.

Alternate Carbon source
- H2O + Raffinose -> D-Fructose + Melibiose in the periplasm. Raffinose hydrolase (EC 3.2.1.26), encoded by WP_048702496.1.

Pentose and glucuronate interconversions
- H+ [extracellular space] + Ribitol [extracellular space] -> H+ [cytosol] + Ribitol [cytosol]. Ribitol transport in via proton symporter, no gene assigned.
- NAD+ + Ribitol <-> H+ + NADH + D-Ribulose in the cytosol. Ribitol dehydrogenase (EC 1.1.1.56), encoded by WP_048705012.1.

Secondary transporters
- H+ [extracellular space] + D-Sorbitol [extracellular space] -> H+ [cytosol] + D-Sorbitol [cytosol]. D sorbitol transport in via proton symport, encoded by WP_048705023.1.

Alanine, aspartate and glutamate metabolism
- Pyruvate + L-Serine <-> L-Alanine + Hydroxypyruvate in the cytosol. Serine-pyruvate aminotransferase (EC 2.6.1.51), no gene assigned.

Thiamine metabolism
- H2O + Thiamin -> 4-Amino-5-hydroxymethyl-2-methylpyrimidine + 4-Methyl-5-(2-hydroxyethyl)-thiazole + H+ in the cytosol. Thiaminase (EC 3.5.99.2), encoded by WP_048705576.1.

Tryptophan metabolism
- 2-Oxoglutarate + L-Tryptophan <-> L-Glutamate + Indolepyruvate in the cytosol. Tryptophan transaminase (EC 2.6.1.27), encoded by WP_048703664.1 or WP_064505411.1.

Sulfur metabolism
- 2 Reduced glutathione + Thiosulfate <-> Oxidized glutathione + Hydrogen sulfide + Sulfite in the cytosol. Thiosulfate Reductase (EC 2.8.1.3), no gene assigned.

Aminosugar metabolism
- H2O + UDP-N-acetyl-D-glucosamine -> N-Acetyl-D-mannosamine + H+ + UDP in the cytosol. UDP-N-acetyl-D-glucosamine 2-epimerase (Hydrolysis) (EC 5.1.3.7), encoded by WP_048705916.1.

Xylan Metabolism
- 2 H2O + Xylotriose <-> 3 D-Xylose in the cytosol. Exo-xylosidase, encoded by WP_048702411.1.
- H2O + Xylobiose <-> 2 D-Xylose in the cytosol. Exo-xylosidase, encoded by WP_048702411.1.